D-ribose degradation in Rhodobacter capsulatus SB 1003

Class: Carbohydrate metabolism. Proteins placed by automatic annotation (unreviewed entries).

Sub-pathway: D-ribose 5-phosphate from beta-D-ribopyranose
Step 2 of 2: ribokinase (EC 2.7.1.15). Genes: rbsK (RCAP_rcc03497, D5ASY0)
  D-ribose + ATP = D-ribose 5-phosphate + ADP + H(+) [RHEA:13697]
